One subsystem of Gut microbiome atlas model msp_0705, a genome-scale metabolic model of unclassified Lachnoclostridium (metagenomic species pangenome msp_0705): 4 reactions.
The model file names no subsystems; reactions are grouped by the subsystem or pathway that their identifiers have in BiGG, VMH, KEGG or MetaCyc, so a group may be only a fragment of its pathway.

- Phosphoenolpyruvate => H+ + 3-Phosphonopyruvate in the cytosol. Phosphoenolpyruvate 2,3-phosphonomutase (EC 5.4.2.9), no gene assigned.
- CTP + H+ + 2-Trimethylaminoethylphosphonate <=> PPi + CMP-2-trimethylaminoethylphosphonate in the cytosol. CTP:choline-phosphate cytidylyltransferase (EC 2.7.7.15), no gene assigned.
- Pyruvate + Ciliatine <=> L-Alanine + Phosphonoacetaldehyde in the cytosol. (2-Aminoethyl)phosphonate:pyruvate aminotransferase (EC 2.6.1.37), no gene assigned.
- Acetyl-CoA + Demethylphosphinothricin <=> CoA + N-Adpt in the cytosol. acetyl-CoA:demethylphosphinothricin N-acetyltransferase (EC 2.3.1.-, 2.3.1.183), no gene assigned.

Subsystem: Phosphonate and phosphinate metabolism